Regulon: PH01000064G1570 targets
Species: Phyllostachys heterocycla
Database: PlantRegMap
Method: promoter scan with the factor's binding motif, no further support

Genes with the motif in their promoter (985):
PH01000182G1450, PH01002184G0150, PH01001724G0210, PH01001693G0170, PH01002223G0060, PH01003904G0070, PH01000001G2590, PH01004389G0090, PH01004397G0090, PH01001683G0230, PH01000390G0610, PH01000171G0720, PH01000427G0800, PH01001038G0030, PH01001343G0300, PH01003432G0180, PH01000079G1620, PH01009416G0010, PH01000407G0070, PH01000021G0630, PH01000229G0800, PH01001387G0440, PH01000352G0170, PH01000718G0100, PH01000832G0640,
PH01003526G0050, PH01001398G0270, PH01000035G2390, PH01001897G0360, PH01264417G0010, PH01003062G0140, PH01000365G0800, PH01000635G0540, PH01000747G0500, PH01028510G0010, PH01002795G0170, PH01000332G0920, PH01005976G0050, PH01001537G0160, PH01002864G0100, PH01001046G0340, PH01002666G0270, PH01000155G1030, PH01001262G0400, PH01000078G0480, PH01000068G1150, PH01002421G0280, PH01154788G0010, PH01000358G0650, PH01000784G0520,
PH01001656G0350, PH01000758G0450, PH01000327G0360, PH01000032G0100, PH01002069G0120, PH01001268G0390, PH01004858G0010, PH01000026G1630, PH01000241G1400, PH01003231G0200, PH01000066G0960, PH01000068G1440, PH01000144G1240, PH01000216G0620, PH01002980G0200, PH01004945G0060, PH01000004G2200, PH01000875G0300, PH01001513G0050, PH01000015G2590, PH01000262G0320, PH01000083G0050, PH01003907G0020, PH01000860G0570, PH01000002G1400,
PH01004012G0120, PH01000006G3240, PH01000006G3670, PH01000598G0890, PH01000787G0750, PH01000173G0770, PH01000456G0340, PH01000030G1490, PH01002394G0080, PH01002785G0230, PH01000143G0390, PH01001953G0220, PH01000573G0670, PH01000762G0290, PH01000224G1180, PH01000689G0700, PH01000533G0780, PH01000332G0530, PH01006529G0050, PH01000048G1370, PH01000004G2550, PH01000581G0110, PH01000020G0110, PH01000516G0220, PH01001235G0510,
PH01002000G0160, PH01000121G0450, PH01001580G0440, PH01000135G0910, PH01000468G0710, PH01000077G1310, PH01000147G1310, PH01000594G0630, PH01003147G0100, PH01000140G1180, PH01000473G0160, PH01001327G0170, PH01000492G0240, PH01002435G0250, PH01000538G0890, PH01001047G0100, PH01002344G0280, PH01000941G0100, PH01010433G0020, PH01005130G0070, PH01001239G0590, PH01002237G0050, PH01000328G0370, PH01002686G0170, PH01000205G0490,
PH01002566G0240, PH01000985G0360, PH01000010G1020, PH01004090G0100, PH01001178G0480, PH01000364G1150, PH01001796G0260, PH01000423G1000, PH01000377G0950, PH01005158G0070, PH01000431G0330, PH01222555G0010, PH01001584G0330, PH01003482G0100, PH01000395G0460, PH01000214G0290, PH01004776G0080, PH01000559G0280, PH01000271G1000, PH01006044G0030, PH01000507G0790, PH01000106G1460, PH01003040G0200, PH01003734G0130, PH01000053G1520,
PH01005628G0050, PH01000271G0180, PH01006726G0020, PH01087379G0010, PH01000000G6020, PH01000618G0910, PH01000161G0740, PH01003618G0060, PH01000029G1740, PH01000629G0230, PH01001537G0250, PH01000047G0030, PH01000130G1160, PH01001537G0050, PH01003064G0180, PH01265662G0010, PH01000431G0620, PH01002412G0120, PH01000036G1820, PH01002971G0120, PH01000964G0160, PH01000222G0030, PH01000293G0390, PH01000753G0340, PH01000435G0990,
PH01001028G0080, PH01000551G0810, PH01003898G0190, PH01000004G0130, PH01002010G0310, PH01003284G0150, PH01000656G0090, PH01000461G0170, PH01000247G0680, PH01000944G0090, PH01001260G0160, PH01001229G0490, PH01000284G0720, PH01000019G0480, PH01003258G0080, PH01001140G0500, PH01001937G0180, PH01002071G0310, PH01000022G1030, PH01000983G0230, PH01005032G0130, PH01001655G0100, PH01003464G0150, PH01000215G0530, PH01000392G0980,
PH01000398G0490, PH01005189G0110, PH01003966G0100, PH01000707G0390, PH01001650G0180, PH01001281G0290, PH01000865G0360, PH01000666G0440, PH01000077G1000, PH01002609G0020, PH01001090G0490, PH01004553G0080, PH01005071G0020, PH01002335G0210, PH01125242G0010, PH01000029G0500, PH01019300G0010, PH01000140G0680, PH01000049G1940, PH01001119G0310, PH01000932G0110, PH01001872G0090, PH01002795G0230, PH01000207G0010, PH01001798G0090,
PH01000995G0220, PH01000206G1100, PH01000339G0930, PH01000825G0330, PH01001590G0290, PH01000331G0250, PH01000093G1750, PH01000185G0890, PH01002177G0300, PH01000306G0760, PH01001244G0450, PH01001262G0160, PH01000250G0470, PH01000389G0830, PH01002137G0030, PH01002711G0300, PH01001972G0360, PH01000776G0530, PH01007191G0040, PH01000160G0960, PH01000496G0680, PH01000059G1420, PH01000997G0160, PH01000743G0100, PH01000114G0570,
PH01004630G0040, PH01001769G0050, PH01000435G0330, PH01003530G0160, PH01000915G0040, PH01000378G0670, PH01000061G0600, PH01000173G0210, PH01000921G0130, PH01000066G1550, PH01000931G0430, PH01000047G1410, PH01150089G0010, PH01005565G0050, PH01001929G0020, PH01000001G2600, PH01002064G0150, PH01000291G0150, PH01000010G1410, PH01001131G0400, PH01003585G0130, PH01003800G0100, PH01000083G1380, PH01004128G0010, PH01000597G0530,
PH01000914G0580, PH01003433G0140, PH01000158G0980, PH01001798G0230, PH01001627G0380, PH01000327G1110, PH01000779G0540, PH01004761G0040, PH01002164G0030, PH01002892G0220, PH01000112G0960, PH01002550G0080, PH01000046G1000, PH01000884G0270, PH01045092G0010, PH01000004G1440, PH01002101G0020, PH01001204G0420, PH01001423G0420, PH01000091G1010, PH01000158G1050, PH01000064G0620, PH01002374G0100, PH01001237G0010, PH01004434G0140,
PH01000825G0250, PH01000394G0450, PH01000233G1030, PH01000379G0610, PH01000026G0870, PH01000177G0370, PH01002045G0440, PH01000254G0110, PH01007485G0020, PH01000317G0690, PH01157591G0010, PH01088680G0010, PH01002685G0300, PH01000548G0650, PH01006348G0020, PH01000664G0320, PH01000322G0160, PH01000204G0790, PH01001268G0240, PH01004308G0070, PH01000407G0230, PH01021243G0010, PH01003000G0050, PH01000028G1450, PH01003208G0200,
PH01001836G0160, PH01004748G0100, PH01001328G0200, PH01000111G1390, PH01001663G0170, PH01000297G0620, PH01001375G0470, PH01000164G1020, PH01162672G0010, PH01000254G0570, PH01000632G0430, PH01000077G0570, PH01000290G0360, PH01000419G0120, PH01079779G0010, PH01000050G0170, PH01001275G0480, PH01003750G0120, PH01002240G0030, PH01000432G0070, PH01003194G0170, PH01000074G1200, PH01001917G0240, PH01003216G0090, PH01003762G0140,
PH01000603G0510, PH01164434G0010, PH01001058G0340, PH01000001G2130, PH01175610G0010, PH01000026G0880, PH01001714G0270, PH01000506G0090, PH01004604G0090, PH01000429G0730, PH01000947G0360, PH01000054G1500, PH01000087G1560, PH01000411G0840, PH01004770G0010, PH01007795G0050, PH01000355G0940, PH01000102G0770, PH01000264G0220, PH01000584G0080, PH01001647G0020, PH01000968G0050, PH01000582G0720, PH01000102G1260, PH01001438G0230,
PH01000414G0890, PH01000847G0490, PH01000020G1620, PH01000087G1370, PH01003021G0210, PH01001760G0290, PH01001699G0060, PH01001962G0280, PH01002825G0120, PH01001655G0060, PH01000555G0490, PH01000749G0280, PH01000309G0780, PH01003638G0120, PH01002103G0230, PH01002148G0020, PH01000349G0130, PH01002142G0290, PH01001592G0250, PH01001513G0230, PH01002328G0250, PH01001625G0290, PH01000114G0040, PH01000147G1500, PH01000591G0920,
PH01004134G0130, PH01000697G0320, PH01000567G0090, PH01003361G0120, PH01002182G0200, PH01002103G0360, PH01001705G0320, PH01000164G0220, PH01000393G0510, PH01001827G0140, PH01000282G0550, PH01001087G0150, PH01002747G0190, PH01001621G0330, PH01002437G0330, PH01000214G1190, PH01000330G0270, PH01000933G0250, PH01001662G0150, PH01003246G0070, PH01000458G0450, PH01000143G1390, PH01000784G0510, PH01005212G0050, PH01002518G0320,
PH01004827G0080, PH01000542G0140, PH01188189G0010, PH01001154G0580, PH01000361G0050, PH01005716G0070, PH01000386G0260, PH01000626G0620, PH01005130G0050, PH01000622G0720, PH01145768G0010, PH01000057G0060, PH01000111G1510, PH01005691G0070, PH01002516G0320, PH01001392G0440, PH01001388G0110, PH01002249G0120, PH01001001G0500, PH01000011G2080, PH01000042G0620, PH01000136G0790, PH01001527G0140, PH01003929G0010, PH01000012G0150,
PH01004979G0080, PH01001425G0460, PH01000184G0930, PH01000026G1980, PH01002707G0220, PH01000720G0670, PH01000032G0720, PH01001155G0110, PH01002495G0330, PH01003231G0190, PH01002687G0220, PH01000259G0850, PH01001516G0180, PH01001751G0210, PH01001789G0300, PH01000687G0230, PH01152362G0010, PH01001350G0040, PH01004114G0090, PH01000439G0480, PH01000298G0570, PH01000210G1070, PH01002396G0040, PH01000905G0570, PH01001929G0330,
PH01000061G0950, PH01000667G0650, PH01000433G0700, PH01000084G0850, PH01002340G0130, PH01002258G0470, PH01000298G0920, PH01000209G0120, PH01000301G0530, PH01000844G0660, PH01002561G0340, PH01000439G0880, PH01002312G0120, PH01001038G0160, PH01000205G0190, PH01001158G0600, PH01000000G1880, PH01000717G0380, PH01003742G0040, PH01000048G0920, PH01000236G0850, PH01000368G0980, PH01001118G0110, PH01000556G0590, PH01005173G0070,
PH01000398G0300, PH01003670G0120, PH01000309G0690, PH01000852G0760, PH01000834G0790, PH01001129G0570, PH01000804G0320, PH01000246G0510, PH01000566G0860, PH01001558G0360, PH01001851G0060, PH01001224G0490, PH01005771G0040, PH01002107G0180, PH01002072G0050, PH01002980G0180, PH01003368G0060, PH01001663G0140, PH01000023G1200, PH01001102G0170, PH01003567G0130, PH01000003G2320, PH01000572G0830, PH01000918G0050, PH01001686G0510,
PH01000985G0390, PH01003751G0100, PH01004759G0150, PH01000285G0760, PH01002545G0220, PH01000595G0290, PH01000069G1810, PH01000054G1230, PH01000464G0860, PH01000277G1010, PH01003506G0180, PH01003662G0180, PH01004048G0080, PH01001981G0220, PH01001759G0150, PH01000232G0120, PH01000236G0970, PH01001555G0390, PH01002951G0220, PH01000551G0540, PH01000009G2140, PH01000036G1180, PH01000019G1660, PH01000271G1010, PH01005012G0050,
PH01000183G0590, PH01000460G0740, PH01000822G0550, PH01001672G0220, PH01000326G0320, PH01000500G0400, PH01000608G0120, PH01000130G0620, PH01000096G0450, PH01000705G0760, PH01000663G0570, PH01000698G0410, PH01134581G0010, PH01001059G0270, PH01000416G0840, PH01008697G0010, PH01002771G0320, PH01001260G0170, PH01000020G1730, PH01000022G2580, PH01005189G0020, PH01000129G0530, PH01001058G0350, PH01002561G0100, PH01000159G0050,
PH01000901G0140, PH01002251G0150, PH01000943G0260, PH01001760G0220, PH01000669G0160, PH01004749G0010, PH01000031G0320, PH01002763G0010, PH01000271G0710, PH01000174G0150, PH01000286G0030, PH01000058G0780, PH01001239G0500, PH01003211G0040, PH01000622G0380, PH01003422G0180, PH01142227G0010, PH01000044G0140, PH01000311G0430, PH01001260G0150, PH01003392G0030, PH01000046G0140, PH01000371G0700, PH01001799G0020, PH01001658G0120,
PH01000276G1300, PH01002870G0020, PH01002012G0310, PH01000008G3130, PH01000548G0170, PH01000261G1080, PH01001438G0420, PH01002442G0360, PH01002609G0010, PH01000144G1370, PH01002007G0060, PH01001910G0040, PH01001720G0320, PH01000781G0690, PH01001599G0330, PH01005488G0040, PH01001707G0480, PH01001438G0050, PH01000125G0440, PH01001095G0400, PH01002641G0230, PH01000410G1060, PH01001201G0580, PH01004926G0040, PH01000150G0830,
PH01002785G0240, PH01000331G1170, PH01002103G0340, PH01000370G0420, PH01000417G0290, PH01000936G0480, PH01000897G0190, PH01000332G0310, PH01000750G0220, PH01035592G0010, PH01001491G0350, PH01001938G0190, PH01001636G0530, PH01269761G0010, PH01001478G0070, PH01002898G0190, PH01001184G0410, PH01001743G0130, PH01000712G0320, PH01000238G0750, PH01000017G0030, PH01001470G0190, PH01002181G0050, PH01000068G0170, PH01000559G0940,
PH01000447G0520, PH01003234G0160, PH01000164G0330, PH01000206G1150, PH01003949G0150, PH01001577G0230, PH01002938G0010, PH01000113G1130, PH01000050G0570, PH01003007G0250, PH01002119G0300, PH01000333G0620, PH01005412G0080, PH01003838G0010, PH01000581G0670, PH01000009G1240, PH01000387G0450, PH01001672G0340, PH01002870G0150, PH01002349G0180, PH01000604G0940, PH01004061G0140, PH01001148G0310, PH01000445G0400, PH01000724G0490,
PH01004097G0030, PH01001868G0110, PH01007320G0040, PH01004135G0060, PH01000025G1400, PH01249411G0010, PH01000826G0050, PH01000365G0890, PH01000058G2000, PH01002003G0190, PH01000227G0640, PH01000561G0620, PH01001455G0050, PH01002314G0160, PH01000749G0620, PH01000912G0430, PH01006790G0040, PH01002645G0290, PH01002684G0050, PH01001201G0220, PH01000811G0740, PH01006031G0030, PH01002326G0350, PH01000986G0410, PH01000653G0230,
PH01000377G0860, PH01221989G0010, PH01001262G0080, PH01000319G0520, PH01001170G0270, PH01002639G0010, PH01000737G0530, PH01038273G0010, PH01000055G0870, PH01000090G1260, PH01000004G0220, PH01001385G0350, PH01002540G0170, PH01000356G0310, PH01002064G0130, PH01000430G0520, PH01002027G0250, PH01001937G0150, PH01000632G0690, PH01002545G0230, PH01001567G0470, PH01000120G0050, PH01000117G1210, PH01001414G0030, PH01000040G1230,
PH01004525G0030, PH01003525G0130, PH01002031G0230, PH01013008G0010, PH01001875G0190, PH01000114G0300, PH01000750G0210, PH01001384G0110, PH01000061G0410, PH01002106G0340, PH01152892G0010, PH01000313G0190, PH01001184G0450, PH01000118G0230, PH01002724G0010, PH01000784G0210, PH01000044G0750, PH01000357G0340, PH01000009G2680, PH01001262G0280, PH01002425G0170, PH01000218G1110, PH01000005G2360, PH01000031G0750, PH01000048G0790,
PH01000289G0870, PH01001865G0320, PH01005811G0080, PH01001042G0380, PH01000027G1900, PH01004270G0150, PH01002335G0340, PH01000004G2870, PH01001406G0410, PH01000049G0910, PH01000491G0110, PH01001206G0420, PH01001060G0310, PH01003826G0070, PH01000924G0440, PH01000093G1590, PH01000013G0090, PH01216882G0010, PH01000531G0070, PH01000465G0170, PH01000026G0580, PH01001406G0160, PH01000300G0510, PH01000183G0400, PH01000388G0780,
PH01000826G0550, PH01000970G0380, PH01000174G0370, PH01000519G0080, PH01000300G0810, PH01000368G0420, PH01000402G0540, PH01002634G0200, PH01000165G0290, PH01000062G1790, PH01000986G0460, PH01000236G1140, PH01000795G0340, PH01000371G0270, PH01000432G0670, PH01003816G0040, PH01000015G0080, PH01003023G0160, PH01003645G0160, PH01003258G0190, PH01168752G0010, PH01000978G0660, PH01000139G0430, PH01000084G1400, PH01000077G1210,
PH01000078G0210, PH01004624G0120, PH01002561G0240, PH01000145G0550, PH01000190G1360, PH01000622G0770, PH01001412G0020, PH01000005G1660, PH01000067G0380, PH01000046G0220, PH01000031G2080, PH01001678G0280, PH01002600G0170, PH01000019G0200, PH01000131G0320, PH01000414G0490, PH01001985G0220, PH01000018G1570, PH01000520G0450, PH01104322G0010, PH01000897G0270, PH01003491G0140, PH01001650G0070, PH01000169G1000, PH01000001G4890,
PH01000642G0070, PH01006200G0010, PH01001321G0350, PH01000343G0850, PH01000138G1190, PH01155979G0010, PH01000068G0720, PH01001679G0090, PH01001873G0030, PH01000926G0330, PH01000077G0790, PH01000155G0520, PH01000408G0050, PH01000087G1380, PH01002604G0050, PH01000433G0550, PH01001142G0170, PH01000135G0970, PH01001303G0110, PH01000801G0040, PH01002178G0400, PH01002642G0170, PH01000007G0730, PH01000145G0040, PH01003964G0010,
PH01004200G0040, PH01003366G0140, PH01000944G0100, PH01003429G0150, PH01000012G2960, PH01000241G0450, PH01002104G0350, PH01003526G0130, PH01000085G1130, PH01000413G0600, PH01000175G0990, PH01002520G0130, PH01002169G0400, PH01005781G0020, PH01000014G1340, PH01000146G0460, PH01000900G0270, PH01000438G0420, PH01000005G0850, PH01000316G0160, PH01005130G0040, PH01004574G0080, PH01000271G0020, PH01002064G0120, PH01002523G0010,
PH01000288G0820, PH01000031G1890, PH01001228G0480, PH01001688G0180, PH01000392G0510, PH01000014G1120, PH01000226G0850, PH01002034G0150, PH01000653G0330, PH01001446G0050, PH01000942G0360, PH01000537G0710, PH01001695G0270, PH01000618G0620, PH01002226G0250, PH01002369G0040, PH01000943G0250, PH01000856G0500, PH01003503G0210, PH01004286G0070, PH01000026G0430, PH01003526G0090, PH01000000G0960, PH01001056G0690, PH01000255G0100,
PH01002226G0110, PH01000073G1930, PH01003334G0070, PH01000868G0500, PH01000135G0920, PH01001016G0160, PH01004130G0110, PH01000026G1700, PH01001573G0200, PH01000114G1190, PH01000045G0540, PH01000240G0440, PH01006790G0030, PH01000901G0430, PH01000456G0930, PH01003189G0210, PH01000523G0590, PH01000037G0690, PH01000459G0730, PH01000198G1320, PH01001016G0360, PH01000448G0420, PH01000017G0720, PH01001843G0200, PH01178334G0010,
PH01002414G0030, PH01001955G0160, PH01000770G0530, PH01001326G0210, PH01000068G1320, PH01002478G0010, PH01000690G0740, PH01001028G0620, PH01001139G0290, PH01001050G0360, PH01002699G0080, PH01002230G0130, PH01001773G0040, PH01003243G0250, PH01001274G0100, PH01002278G0350, PH01000501G0660, PH01000076G0930, PH01001270G0140, PH01000271G0240, PH01001103G0520, PH01000069G1800, PH01000972G0320, PH01000224G0470, PH01000279G0080,
PH01003981G0150, PH01000066G0950, PH01000181G1340, PH01000308G0860, PH01001891G0370, PH01001892G0430, PH01003084G0110, PH01001744G0340, PH01001490G0200, PH01005367G0090, PH01001078G0170, PH01001035G0250, PH01002727G0030, PH01001007G0480, PH01020055G0010, PH01000378G0440, PH01027760G0010, PH01000697G0310, PH01000716G0510, PH01000020G0500, PH01001775G0220, PH01000473G1010, PH01000267G1220, PH01000087G0220, PH01001843G0290,
PH01000162G1160, PH01000811G0090, PH01000371G0710, PH01000144G1230, PH01000201G0620, PH01000764G0680, PH01000273G0950, PH01000825G0380, PH01001713G0090, PH01000317G0650
